Organism: Brochothrix thermosphacta. Proteins placed by automatic annotation (unreviewed entries).

Member: purine-nucleoside phosphorylase (EC 2.4.2.1). Genes: CNY62_04640 (A0A1D2L396), CNY62_09720 (A0A1D2LDV5)
  a purine 2'-deoxy-D-ribonucleoside + phosphate = a purine nucleobase + 2-deoxy-alpha-D-ribose 1-phosphate [RHEA:36431]

Pathway: purine nucleoside salvage (purine metabolism) in Brochothrix thermosphacta.
